Tryptophan metabolism - Algibacter luteus
KEGG pathway alut00380
Organism: Algibacter luteus (Prokaryotes > Bacteria > Bacteroidota > Algibacter)
The steps and any description are KEGG's general ones. This genome's genes are matched to them by orthology.
Only part of this genome's gene assignments is listed here.
Class: Metabolism > Amino acid metabolism

Tryptophan metabolism, tryptophan => kynurenine => 2-aminomuconate (module M00038, partly present)
Step 1: L-Tryptophan => L-Formylkynurenine. L-Tryptophan + Oxygen <=> L-Formylkynurenine (R00678, EC 1.13.11.11). Catalysed by tryptophan 2,3-dioxygenase: O5O44_02525.
Step 2: L-Formylkynurenine => L-Kynurenine. Reaction R01959.
Step 3: L-Kynurenine => 3-Hydroxy-L-kynurenine. L-Kynurenine + Oxygen + NADPH + H+ <=> 3-Hydroxy-L-kynurenine + NADP+ + H2O (R01960, EC 1.14.13.9). Catalysed by kynurenine 3-monooxygenase: O5O44_13175.
Step 4: 3-Hydroxy-L-kynurenine => 3-Hydroxyanthranilate. 3-Hydroxy-L-kynurenine + H2O <=> 3-Hydroxyanthranilate + L-Alanine (R02668, EC 3.7.1.3). Catalysed by kynureninase: kynU (O5O44_13170).
Step 5: 3-Hydroxyanthranilate => 2-Amino-3-carboxymuconate semialdehyde. 3-Hydroxyanthranilate + Oxygen <=> 2-Amino-3-carboxymuconate semialdehyde (R02665, EC 1.13.11.6). Catalysed by 3-hydroxyanthranilate 3,4-dioxygenase: O5O44_13200.
Step 6: 2-Amino-3-carboxymuconate semialdehyde => 2-Aminomuconate semialdehyde. 2-Amino-3-carboxymuconate semialdehyde <=> 2-Aminomuconate semialdehyde + CO2 (R04323, EC 4.1.1.45). Catalysed by aminocarboxymuconate-semialdehyde decarboxylase: O5O44_13205.
Step 7: 2-Aminomuconate semialdehyde => 2-Aminomuconate. 2-Aminomuconate semialdehyde + NAD+ + H2O <=> 2-Aminomuconate + H+ + NADH (R03889, EC 1.2.1.32). Catalysed by aminomuconate-semialdehyde/2-hydroxymuconate-6-semialdehyde dehydrogenase: O5O44_13190.

Further reactions
- 3-Hydroxyanthranilate => Cinnavalininate. 2 3-Hydroxyanthranilate + 4 Oxygen <=> Cinnavalininate + 2 Superoxide + 2 Hydrogen peroxide + 2 H+ (R02670, EC 1.11.1.21). Catalysed by catalase-peroxidase: katG (O5O44_10660).
- Indole-3-acetaldehyde => Indole-3-acetate. Indole-3-acetaldehyde + NAD+ + H2O <=> Indole-3-acetate + NADH + H+ (R02678, EC 1.2.1.3). Catalysed by aldehyde dehydrogenase (NAD+): O5O44_10590.
- L-Formylkynurenine => Formylanthranilate. L-Formylkynurenine + H2O <=> Formylanthranilate + L-Alanine (R03936, EC 3.7.1.3). Catalysed by kynureninase: kynU.
- L-Kynurenine => Anthranilate. L-Kynurenine + H2O <=> Anthranilate + L-Alanine (R00987, EC 3.7.1.3). Catalysed by kynureninase: kynU.
- 2-Oxoadipate => Glutaryl-CoA. 2-Oxoadipate + CoA + NAD+ <=> Glutaryl-CoA + CO2 + NADH + H+ (R01933, EC 1.2.1.-). Catalysed by dihydrolipoyl dehydrogenase: lpdA (O5O44_08065), lpdA (O5O44_11330); 2-oxoglutarate dehydrogenase E2 component (dihydrolipoamide succinyltransferase): odhB (O5O44_00255), O5O44_12425.
- Glutaryl-CoA => Crotonoyl-CoA. Glutaryl-CoA + Electron-transferring flavoprotein <=> Crotonoyl-CoA + Reduced electron-transferring flavoprotein + CO2 (R02488, EC 1.3.8.6). Catalysed by glutaryl-CoA dehydrogenase: O5O44_03205.
- Acetoacetyl-CoA => Acetyl-CoA. 2 Acetyl-CoA <=> CoA + Acetoacetyl-CoA (R00238, EC 2.3.1.9). Catalysed by acetyl-CoA C-acetyltransferase: O5O44_11260.
- 2-Aminomuconate => gamma-Oxalocrotonate. 2-Aminomuconate + H2O <=> gamma-Oxalocrotonate + Ammonia (R03887, EC 3.5.99.5). Catalysed by 2-aminomuconate deaminase: O5O44_13180.
- 5-Hydroxyindoleacetaldehyde => 5-Hydroxyindoleacetate. 5-Hydroxyindoleacetaldehyde + NAD+ + H2O <=> 5-Hydroxyindoleacetate + H+ + NADH (R04903, EC 1.2.1.3). Catalysed by aldehyde dehydrogenase (NAD+): O5O44_10590.
